Pathway: Phenylalanine, tyrosine and tryptophan biosynthesis - Bacillus anthracis H9401
KEGG pathway bax00400
Organism: Bacillus anthracis H9401 (Prokaryotes > Bacteria > Bacilli > Bacillus)
Genes are placed on KEGG's reference pathway by orthology. The organism may not use every step.
Class: Metabolism > Amino acid metabolism

Shikimate pathway, phosphoenolpyruvate + erythrose-4P => chorismate (module M00022, complete in this genome):
Step 1: Phosphoenolpyruvate + D-Erythrose 4-phosphate => 2-Dehydro-3-deoxy-D-arabino-heptonate 7-phosphate. Phosphoenolpyruvate + D-Erythrose 4-phosphate + H2O <=> 2-Dehydro-3-deoxy-D-arabino-heptonate 7-phosphate + Orthophosphate (R01826, EC 2.5.1.54). Catalysed by 3-deoxy-7-phosphoheptulonate synthase / chorismate mutase: H9401_2821.
Step 2: 2-Dehydro-3-deoxy-D-arabino-heptonate 7-phosphate => 3-Dehydroquinate. 2-Dehydro-3-deoxy-D-arabino-heptonate 7-phosphate <=> 3-Dehydroquinate + Orthophosphate (R03083, EC 4.2.3.4). Catalysed by 3-dehydroquinate synthase: H9401_1447.
Step 3: 3-Dehydroquinate <=> 3-Dehydroshikimate. 3-Dehydroquinate <=> 3-Dehydroshikimate + H2O (R03084, EC 4.2.1.10). Catalysed by 3-dehydroquinate dehydratase II: H9401_4216.
Step 4: 3-Dehydroshikimate <=> Shikimate. Shikimate + NADP+ <=> 3-Dehydroshikimate + NADPH + H+ (R02413, EC 1.1.1.25). Catalysed by shikimate dehydrogenase: H9401_4351.
Step 5: Shikimate => Shikimate 3-phosphate. ATP + Shikimate <=> ADP + Shikimate 3-phosphate (R02412, EC 2.7.1.71). Catalysed by shikimate kinase: H9401_4251.
Step 6: Shikimate 3-phosphate <=> 5-O-(1-Carboxyvinyl)-3-phosphoshikimate. Phosphoenolpyruvate + Shikimate 3-phosphate <=> Orthophosphate + 5-O-(1-Carboxyvinyl)-3-phosphoshikimate (R03460, EC 2.5.1.19). Catalysed by 3-phosphoshikimate 1-carboxyvinyltransferase: H9401_2817.
Step 7: 5-O-(1-Carboxyvinyl)-3-phosphoshikimate => Chorismate. 5-O-(1-Carboxyvinyl)-3-phosphoshikimate <=> Chorismate + Orthophosphate (R01714, EC 4.2.3.5). Catalysed by chorismate synthase: H9401_1446, H9401_2820.

Tryptophan biosynthesis, chorismate => tryptophan (module M00023, complete in this genome):
Step 1: Chorismate => Anthranilate. Chorismate + Ammonia <=> Anthranilate + Pyruvate + H2O (R00985, EC 4.1.3.27). Catalysed by anthranilate synthase component I: H9401_1173; anthranilate synthase component II: H9401_1174. Alternatively: Chorismate + L-Glutamine <=> Anthranilate + Pyruvate + L-Glutamate (R00986, EC 4.1.3.27). Catalysed by anthranilate synthase component I: H9401_1173; anthranilate synthase component II: H9401_1174.
Step 2: Anthranilate <=> N-(5-Phospho-D-ribosyl)anthranilate. N-(5-Phospho-D-ribosyl)anthranilate + Diphosphate <=> Anthranilate + 5-Phospho-alpha-D-ribose 1-diphosphate (R01073, EC 2.4.2.18). Catalysed by anthranilate phosphoribosyltransferase: H9401_1175.
Step 3: N-(5-Phospho-D-ribosyl)anthranilate <=> 1-(2-Carboxyphenylamino)-1-deoxy-D-ribulose 5-phosphate (R03509, EC 5.3.1.24). Catalysed by phosphoribosylanthranilate isomerase: H9401_1177.
Step 4: 1-(2-Carboxyphenylamino)-1-deoxy-D-ribulose 5-phosphate <=> Indoleglycerol phosphate. 1-(2-Carboxyphenylamino)-1-deoxy-D-ribulose 5-phosphate <=> Indoleglycerol phosphate + CO2 + H2O (R03508, EC 4.1.1.48). Catalysed by indole-3-glycerol phosphate synthase: H9401_1176.
Step 5: Indoleglycerol phosphate <=> L-Tryptophan. L-Serine + Indoleglycerol phosphate <=> L-Tryptophan + D-Glyceraldehyde 3-phosphate + H2O (R02722, EC 4.2.1.20). Catalysed by tryptophan synthase alpha chain: H9401_1179; tryptophan synthase beta chain: H9401_1178.

Further reactions:
  Chorismate <=> Prephenate (R01715, EC 5.4.99.5). Catalysed by 3-deoxy-7-phosphoheptulonate synthase / chorismate mutase: H9401_2821.
  Prephenate => Phenylpyruvate. Prephenate <=> Phenylpyruvate + H2O + CO2 (R01373, EC 4.2.1.51). Catalysed by prephenate dehydratase: H9401_4452.
  Phenylpyruvate <=> L-Phenylalanine. L-Phenylalanine + 2-Oxoglutarate <=> Phenylpyruvate + L-Glutamate (R00694, EC 2.6.1.1, 2.6.1.9). Catalysed by aspartate aminotransferase: H9401_1475; histidinol-phosphate aminotransferase: H9401_1448, H9401_2819.
  Prephenate <=> 3-(4-Hydroxyphenyl)pyruvate. Prephenate + NAD+ <=> 3-(4-Hydroxyphenyl)pyruvate + CO2 + NADH + H+ (R01728, EC 1.3.1.12). Catalysed by prephenate dehydrogenase: H9401_2818.
  3-(4-Hydroxyphenyl)pyruvate <=> L-Tyrosine. L-Tyrosine + 2-Oxoglutarate <=> 3-(4-Hydroxyphenyl)pyruvate + L-Glutamate (R00734, EC 2.6.1.1, 2.6.1.9). Catalysed by aspartate aminotransferase: H9401_1475; histidinol-phosphate aminotransferase: H9401_1448, H9401_2819.
  L-Arogenate => L-Phenylalanine. L-Arogenate <=> L-Phenylalanine + H2O + CO2 (R00691, EC 4.2.1.51). Catalysed by prephenate dehydratase: H9401_4452.
  Indoleglycerol phosphate <=> Indole. Indoleglycerol phosphate <=> Indole + D-Glyceraldehyde 3-phosphate (R02340, EC 4.2.1.20). Catalysed by tryptophan synthase alpha chain: H9401_1179; tryptophan synthase beta chain: H9401_1178.
  Indole => L-Tryptophan. L-Serine + Indole <=> L-Tryptophan + H2O (R00674, EC 4.2.1.20). Catalysed by tryptophan synthase alpha chain: H9401_1179; tryptophan synthase beta chain: H9401_1178.
  L-Phenylalanine => Phenylpyruvate. L-Phenylalanine + H2O + Oxygen <=> Phenylpyruvate + Ammonia + Hydrogen peroxide (R00689, EC 1.4.3.2). Catalysed by L-amino-acid oxidase: H9401_1822, H9401_1917.
  L-Phenylalanine => L-Tyrosine. Tetrahydrobiopterin + L-Phenylalanine + Oxygen <=> Dihydrobiopterin + L-Tyrosine + H2O (R01795, EC 1.14.16.1). Catalysed by phenylalanine-4-hydroxylase: H9401_4374.
  L-Tyrosine => 3-(4-Hydroxyphenyl)pyruvate. L-Tyrosine + H2O + Oxygen <=> 3-(4-Hydroxyphenyl)pyruvate + Ammonia + Hydrogen peroxide (R00729, EC 1.4.3.2). Catalysed by L-amino-acid oxidase: H9401_1822, H9401_1917.

Modules complete in this genome:
  Shikimate pathway, phosphoenolpyruvate + erythrose-4P => chorismate (M00022)
  Tryptophan biosynthesis, chorismate => tryptophan (M00023)
